Chlorocyclohexane and chlorobenzene degradation in Acinetobacter bereziniae
Subsystem of 106648.100 (emmamglass/ProbioticsAndWomensHealth), a genome-scale metabolic model of Acinetobacter bereziniae. It holds 14 reactions and 11 genes.
The model file names no subsystems; reactions are grouped by the subsystem or pathway that their identifiers have in BiGG, VMH, KEGG or MetaCyc, so a group may be only a fragment of its pathway.
The model names genes by KEGG entries, such as tna:CTN_1399. These are probably homologs, not this organism's own genes.

1. Chloroacetic acid halidohydrolase, EC 3.8.1.2, 3.8.1.3
   Chloroacetic acid + H2O ⇌ Cl- + Glycolate + H+  (cytosol)
   Genes: tna:CTN_1399 or paby:Ga0080574_TMP4623

2. LINB2-RXN, EC 3.8.1.5
   2,4,5-Trichloro-2,5-cyclohexadiene-1-ol + H2O ⇌ 2,5-Dichloro-2,5-cyclohexadiene-1,4-diol + H+ + Cl-  (cytosol)
   Genes: dia:Dtpsy_1592

3. 1,3,4,6-Tetrachloro-1,4-cyclohexadiene chlorohydrolase, EC 3.8.1.5
   1,3,4,6-Tetrachloro-1,4-cyclohexadiene + H2O ⇌ H+ + Cl- + 2,4,5-Trichloro-2,5-cyclohexadiene-1-ol  (cytosol)
   Genes: dia:Dtpsy_1592

4. beta-hexachlorocyclohexane halidohydrolase, EC 3.8.1.5
   beta-BHC + H2O ⇌ beta-2,3,4,5,6-Pentachlorocyclohexanol + H+ + Cl-  (cytosol)
   Genes: dia:Dtpsy_1592

5. beta-2,3,4,5,6-Pentachlorocyclohexanol halidohydrolase, EC 3.8.1.5
   H2O + beta-2,3,4,5,6-Pentachlorocyclohexanol ⇌ beta-2,3,5,6-Tetrachloro-1,4-cyclohexanediol + H+ + Cl-  (cytosol)
   Genes: dia:Dtpsy_1592

6. rxn03691, EC 5.5.1.1
   H+ + 3-Chloro-cis,cis-muconate ⇌ Protoanemonin + CO2 + Cl-  (cytosol)
   Genes: aber:BSR55_16045

7. Protoanemonin lactonohydrolase, EC 3.1.1.45
   Protoanemonin + H2O ⇌ cis-Acetylacrylate + H+  (cytosol)
   Genes: haq:DU484_05585 or xba:C7S18_18470

8. 4-carboxymethylenebut-2-en-4-olide lactonohydrolase, EC 3.1.1.45
   trans-4-Carboxymethylenebut-2-en-4-olide + H2O ⇌ Maleylacetate + H+  (cytosol)
   Genes: haq:DU484_05585 or xba:C7S18_18470

9. 4-Carboxymethylenebut-2-en-4-olide lactonohydrolase, EC 3.1.1.45
   4-Carboxymethylenebut-2-en-4-olide + H2O ⇌ H+ + Maleylacetate  (cytosol)
   Genes: haq:DU484_05585 or xba:C7S18_18470

10. 4-carboxymethylenebut-2-en-4-olide lactonohydrolase, EC 3.1.1.45
   2,5-Dichloro-carboxymethylenebut-2-en-4-olide + H2O → 2,5-Dichloro-4-oxohex-2-enedioate + H+  (cytosol)
   Genes: haq:DU484_05585 or xba:C7S18_18470

11. 2,3,5-trichlorodienelactone lactonohydrolase, EC 3.1.1.45
   2,3,5-Trichlorodienelactone + H2O → 2,3,5-Trichloromaleylacetate + H+  (cytosol)
   Genes: haq:DU484_05585 or xba:C7S18_18470

12. rxn02969, EC 1.13.11.1
   4-Chlorocatechol + O2 → 3-Chloro-cis,cis-muconate + 2 H+  (cytosol)
   Genes: aber:BSR55_16055 or aber:BSR55_11550 or aber:BSR55_16115

13. tetrachlorocatechol:oxygen 1,2-oxidoreductase, EC 1.13.11.1
   Tetrachloro-1,2-benzenediol + O2 → Tetrachloro-cis,cis-muconate + H+  (cytosol)
   Genes: aber:BSR55_16055 or aber:BSR55_11550 or aber:BSR55_16115

14. rxn03706, EC 1.13.11.2
   O2 + 4-Chlorocatechol → 5-Chloro-2-hydroxymuconic semialdehyde + H+  (cytosol)
   Genes: oli:FKG96_18500 or fam:OYT1_ch0909